# Atrazine degradation - Fusarium venenatum
KEGG pathway fvn00791
Organism: Fusarium venenatum (Eukaryotes > Fungi > Ascomycetes > Sordariomycetes)
The steps and any description are KEGG's general ones. This genome's genes are matched to them by orthology.
Class: Metabolism > Xenobiotics biodegradation and metabolism

[Reactions]
* Cyanamide => Urea. Urea <=> Cyanamide + H2O (R00778, EC 4.2.1.69). Catalysed by cyanamide hydratase: FVRRES_04268, FVRRES_08824.
* Urea => CO2. Urea + H2O <=> CO2 + 2 Ammonia (R00131, EC 3.5.1.5). Catalysed by urease: FVRRES_00944, FVRRES_04218.
* Urea => Urea-1-carboxylate. ATP + Urea + HCO3- <=> ADP + Orthophosphate + Urea-1-carboxylate (R00774, EC 6.3.4.6). Catalysed by urea carboxylase / allophanate hydrolase: FVRRES_10292.
* Urea-1-carboxylate => CO2. Urea-1-carboxylate + H2O <=> 2 CO2 + 2 Ammonia (R00005, EC 3.5.1.54). Catalysed by urea carboxylase / allophanate hydrolase: FVRRES_10292.
* Urea => HCO3-. Urea + 2 H2O <=> HCO3- + 2 Ammonia (R13420, EC 3.5.1.5). Catalysed by urease: FVRRES_00944, FVRRES_04218.
